Organism: Beta vulgaris subsp. vulgaris
Source: MapMan bin assignment (MapMan store resource 534)

Genes assigned to this bin (1):
- alg63280.1

MapMan bin: RNA biosynthesis > organelle machinery > RNA polymerase activities > plastid-encoded RNA polymerase (PEP) complex > core components > core component RpoC1
Identifier: 15.6.1.2.1.3
Parent bin: RNA biosynthesis > organelle machinery > RNA polymerase activities > plastid-encoded RNA polymerase (PEP) complex > core components
